# OGLUM09G05680 targets (part 7 of 7)

Organism: Oryza glumaepatula
Source: PlantRegMap
Method: promoter scan with the factor's binding motif, no further support

Genes with the motif in their promoter, continued:
OGLUM12G04930, OGLUM09G15650, OGLUM02G02560, OGLUM02G33090, OGLUM01G11300, OGLUM08G24580, OGLUM05G29570, OGLUM05G09270, OGLUM04G23250, OGLUM04G30570, OGLUM08G20840, OGLUM10G01700, OGLUM09G13340, OGLUM05G21880, OGLUM12G09270, OGLUM12G00870, OGLUM06G08330, OGLUM12G06640, OGLUM02G13470, OGLUM07G09350, OGLUM04G27930, OGLUM04G24610, OGLUM03G36750, OGLUM11G06560, OGLUM07G25230,
OGLUM04G03350, OGLUM06G23580, OGLUM01G24630, OGLUM10G06710, OGLUM01G41390, OGLUM03G20600, OGLUM03G28500, OGLUM02G38650, OGLUM12G03530, OGLUM02G05480, OGLUM03G15430, OGLUM11G18580, OGLUM07G13420, OGLUM01G26140, OGLUM05G18630, OGLUM11G22040, OGLUM03G36920, OGLUM01G15920, OGLUM09G08070, OGLUM09G15720, OGLUM06G18240, OGLUM04G27380, OGLUM11G17980, OGLUM06G00860, OGLUM06G10360,
OGLUM01G31130, OGLUM10G13930, OGLUM03G13350, OGLUM03G33710, OGLUM11G05690, OGLUM05G20830, OGLUM11G10170, OGLUM03G24410, OGLUM06G26750, OGLUM01G16980, OGLUM03G07600, OGLUM06G05720, OGLUM01G08510, OGLUM11G17560, OGLUM06G13090, OGLUM02G38240, OGLUM02G27120, OGLUM03G25490, OGLUM02G12900, OGLUM07G07310, OGLUM04G20940, OGLUM12G15020, OGLUM09G12670, OGLUM02G12940, OGLUM01G07160,
OGLUM04G30270, OGLUM09G11690, OGLUM11G18790, OGLUM11G12390, OGLUM07G09810, OGLUM04G10110, OGLUM04G30000, OGLUM02G06980, OGLUM08G00960, OGLUM02G04110, OGLUM11G04690, OGLUM04G15030, OGLUM08G24150, OGLUM12G13310, OGLUM09G10900, OGLUM02G07870, OGLUM01G05110, OGLUM09G12510, OGLUM04G18410, OGLUM06G20730, OGLUM09G18400, OGLUM07G05410, OGLUM05G26860, OGLUM01G43130, OGLUM10G10060,
OGLUM09G15420, OGLUM07G09200, OGLUM01G21530, OGLUM03G35830, OGLUM07G10320, OGLUM02G11390, OGLUM06G27860, OGLUM09G20210, OGLUM01G11240, OGLUM06G15900, OGLUM08G14310, OGLUM01G16430, OGLUM08G14350, OGLUM03G01010, OGLUM02G38060, OGLUM03G38670, OGLUM02G08950, OGLUM09G17140, OGLUM11G06520, OGLUM06G05090, OGLUM03G24150, OGLUM01G40650, OGLUM12G13440, OGLUM08G02220, OGLUM06G08700,
OGLUM01G46640, OGLUM01G00110, OGLUM12G21640, OGLUM03G02040, OGLUM05G19850, OGLUM08G16990, OGLUM02G35450, OGLUM09G09060, OGLUM04G08070, OGLUM05G21430, OGLUM10G15920, OGLUM03G28060, OGLUM08G03700, OGLUM02G27640, OGLUM11G07810, OGLUM04G30080, OGLUM09G19550, EPlOGLuG00000000464, OGLUM02G14480, OGLUM02G11150, OGLUM11G05060, OGLUM02G00120, OGLUM01G20410, OGLUM04G30730, OGLUM11G17840,
OGLUM04G23600, OGLUM07G11070, OGLUM08G24990, OGLUM06G09120, OGLUM05G08900, OGLUM04G09830, OGLUM07G06630, OGLUM03G00320, OGLUM01G07260, OGLUM12G05800, OGLUM10G14550, EPlOGLuG00000003468, OGLUM03G17760, OGLUM07G02280, OGLUM01G15730, OGLUM01G30030, OGLUM09G00240, OGLUM10G03270, OGLUM02G24550, OGLUM12G10110, OGLUM07G06980, OGLUM08G23680, OGLUM08G25530, OGLUM06G28930, OGLUM07G18230,
OGLUM03G28670, OGLUM08G10160, OGLUM09G01440, OGLUM04G06880, OGLUM12G08850, OGLUM05G02250, OGLUM06G25770, OGLUM01G10990, OGLUM01G36630, OGLUM01G05240, OGLUM10G02720, OGLUM04G22350, OGLUM02G36480, OGLUM10G18130, OGLUM01G24890, OGLUM06G05840, OGLUM01G37350, OGLUM03G32290, OGLUM12G18710, OGLUM02G19980, OGLUM02G38300, OGLUM08G02630, OGLUM10G18570, OGLUM01G48170, OGLUM01G06190,
OGLUM02G26200, OGLUM04G16330, OGLUM02G09130, OGLUM02G17510, OGLUM01G25810, OGLUM03G27180, OGLUM10G06670, OGLUM04G13950, OGLUM03G20740, OGLUM08G16620, OGLUM01G36440, OGLUM08G03050, OGLUM02G04740, OGLUM10G19540, OGLUM03G34510, OGLUM11G03130, OGLUM06G16180, OGLUM03G19710, OGLUM01G41190, OGLUM06G24160, OGLUM02G04370, OGLUM09G13910, OGLUM04G20040, OGLUM05G29670, OGLUM02G21780,
OGLUM02G12440, OGLUM11G14170, OGLUM07G19230, OGLUM10G09730, OGLUM01G37470, OGLUM03G30750, OGLUM09G08530, OGLUM03G29830, OGLUM03G31260, OGLUM02G32540, OGLUM09G09090, OGLUM05G25530, OGLUM11G20180, OGLUM07G16630, OGLUM01G15400, OGLUM01G12710, OGLUM06G03880, OGLUM04G18040, OGLUM07G07010, OGLUM01G47900, OGLUM04G12790, OGLUM11G03750, OGLUM09G12550, OGLUM09G19930, OGLUM02G21590,
OGLUM02G37200, OGLUM01G11720, OGLUM01G11430, OGLUM01G24790, OGLUM04G11740, OGLUM04G17700, OGLUM03G34540, OGLUM04G05120, OGLUM02G32710, OGLUM12G11210, OGLUM01G00730, OGLUM04G08060, OGLUM10G15730, OGLUM01G38230, OGLUM01G25440, OGLUM07G00080, OGLUM04G28860, OGLUM03G17050, OGLUM07G04260, OGLUM03G30980, OGLUM06G14940, OGLUM03G27020, OGLUM02G13300, OGLUM12G13840, OGLUM06G16980,
OGLUM11G18970, OGLUM08G11350, OGLUM05G15940, OGLUM09G13420, OGLUM02G00910, OGLUM06G28840, OGLUM03G36940, OGLUM02G21880, OGLUM01G50020, OGLUM03G39490, OGLUM04G22590, OGLUM08G15140, OGLUM02G17660, OGLUM10G17360, OGLUM08G01570, OGLUM04G05710, OGLUM03G00110, OGLUM08G16130, OGLUM03G30050, OGLUM01G42060, OGLUM01G41970, OGLUM03G01100, OGLUM01G46930, OGLUM01G37920, OGLUM01G36140,
OGLUM08G23420, OGLUM02G26290, EPlOGLuG00000001671, OGLUM02G09140, OGLUM04G26020, OGLUM02G20500, OGLUM12G19630, OGLUM05G15440, OGLUM02G22210, OGLUM10G02280, OGLUM11G11560, OGLUM05G18900, OGLUM07G19850, OGLUM11G00040, OGLUM04G18820, OGLUM02G27810, OGLUM02G09850, OGLUM11G15420, OGLUM02G32690, OGLUM10G10970, OGLUM01G26560, OGLUM12G00070, OGLUM03G02880, OGLUM06G17900, OGLUM01G35360,
OGLUM05G28760, OGLUM10G08470, OGLUM08G17860, OGLUM04G14520, OGLUM03G25450, OGLUM01G02670, OGLUM05G23600, OGLUM02G24790, EPlOGLuG00000000902, OGLUM03G05460, OGLUM11G18150, OGLUM06G01520, OGLUM08G13060, OGLUM06G07430, OGLUM08G22260, OGLUM08G23330, OGLUM03G34040, OGLUM09G09510, OGLUM03G27850, OGLUM01G12310, OGLUM02G36500, OGLUM05G07450, EPlOGLuG00000000554, OGLUM11G16310, OGLUM01G32240,
OGLUM10G02630, OGLUM12G04270, EPlOGLuG00000000242, OGLUM06G00910, OGLUM06G28400, OGLUM12G06980, OGLUM03G03170, OGLUM05G24430, OGLUM10G12200, OGLUM03G18160, OGLUM04G26050, OGLUM11G05640, OGLUM06G10660, OGLUM01G04760, OGLUM02G03850, OGLUM04G06790, OGLUM08G15400, OGLUM07G12490, OGLUM08G17000, OGLUM01G44820, OGLUM09G16700, OGLUM04G28650, OGLUM10G18850, OGLUM06G09510, EPlOGLuG00000000267,
OGLUM10G14290, OGLUM09G11080, OGLUM08G13890, OGLUM08G19580, OGLUM02G01640, OGLUM02G16540, OGLUM04G22250, OGLUM07G20660, OGLUM10G13640, OGLUM06G08310, OGLUM02G18770, OGLUM05G05790, OGLUM03G41640, OGLUM03G12010, OGLUM01G36190, OGLUM06G04400, OGLUM01G05980, OGLUM04G10920, OGLUM04G30350, OGLUM01G06830, OGLUM07G09750, OGLUM11G06710, OGLUM10G15430, OGLUM06G16910, OGLUM01G15610,
OGLUM09G10620, OGLUM04G30120, OGLUM07G13140, OGLUM10G09740, OGLUM05G25270, OGLUM07G19400, OGLUM07G00210, OGLUM10G00700, OGLUM04G09330, OGLUM08G06100, OGLUM05G02050, OGLUM01G03080, OGLUM09G08590, OGLUM05G24030, OGLUM06G12190, OGLUM03G13050, OGLUM08G22920, OGLUM07G17250, OGLUM12G02880, OGLUM04G20020, OGLUM03G36030, OGLUM01G47380, OGLUM09G18690, OGLUM01G23470, OGLUM12G04830,
OGLUM07G02320, OGLUM02G10310, OGLUM10G12440, OGLUM03G04220, OGLUM05G04020, OGLUM05G10320, OGLUM06G22530, OGLUM02G06660, OGLUM03G37270, OGLUM10G07210, OGLUM09G05550, OGLUM12G09440, OGLUM02G38360, EPlOGLuG00000000262, OGLUM12G15670, OGLUM07G04900, OGLUM05G22760, OGLUM07G26380, OGLUM06G06180, OGLUM02G08330, OGLUM07G01510, OGLUM08G17790, OGLUM10G08560, OGLUM09G02640, OGLUM12G20270,
OGLUM02G26580, OGLUM11G10480, OGLUM07G04350, OGLUM01G07930, OGLUM11G19990, OGLUM06G10200, OGLUM06G19930, OGLUM03G17860, OGLUM02G03840, OGLUM01G23190, OGLUM02G35480, OGLUM07G26900, OGLUM10G06270, OGLUM02G21850, OGLUM10G08010, OGLUM11G03210, OGLUM03G39730, OGLUM11G14500, OGLUM09G18330, OGLUM03G26370, OGLUM02G24310, OGLUM08G01530, OGLUM05G11280, OGLUM04G21270, OGLUM07G11640,
OGLUM08G25250, OGLUM11G22820, OGLUM03G03810, OGLUM09G12130, OGLUM07G09930, OGLUM06G10280, OGLUM01G03850, OGLUM02G30800, OGLUM05G09130, OGLUM06G04000, OGLUM02G14630, OGLUM02G14620, OGLUM07G20300, OGLUM11G05160, OGLUM09G03030, OGLUM04G16550, OGLUM01G40290, OGLUM11G00620, OGLUM09G02870, OGLUM04G03850, OGLUM04G28810, OGLUM02G06230, OGLUM06G09760, OGLUM12G17070, OGLUM01G19230,
OGLUM05G04280, OGLUM11G03270, OGLUM06G29420, OGLUM03G12250, OGLUM12G11470, OGLUM02G15260, OGLUM03G13680, OGLUM03G36670, OGLUM11G05600, OGLUM11G15360, OGLUM05G24460, EPlOGLuG00000002878, OGLUM08G05470, OGLUM09G02810, OGLUM03G18190, OGLUM02G19590, OGLUM01G23570, OGLUM06G13230, OGLUM01G16990, OGLUM02G17210, OGLUM11G12830, OGLUM04G07030, OGLUM06G19270, OGLUM07G20040, OGLUM01G29160,
OGLUM08G18940, OGLUM06G09010, OGLUM02G19580, OGLUM01G44160, OGLUM07G09590, OGLUM11G23050, OGLUM07G18010, OGLUM06G18740, OGLUM07G23090, OGLUM04G25800, OGLUM09G16580, OGLUM07G07590, OGLUM01G11110, OGLUM07G20440, OGLUM04G08660, OGLUM10G16210, OGLUM05G29200, OGLUM10G13780, OGLUM03G27540, OGLUM08G05260, OGLUM05G19520, OGLUM07G25280, OGLUM07G03630, OGLUM12G15310, OGLUM06G21930,
OGLUM04G18530, OGLUM02G19240, OGLUM01G10860, OGLUM04G04710, OGLUM01G36710, OGLUM10G00090, OGLUM03G40680, OGLUM04G19310, OGLUM06G07950, OGLUM04G08540, OGLUM01G22330, OGLUM05G23380, OGLUM01G19180, OGLUM07G23820, OGLUM11G06830, EPlOGLuG00000000415, OGLUM04G27630, OGLUM08G17390, OGLUM03G40750, OGLUM02G05840, OGLUM06G13240, OGLUM06G15880, OGLUM09G15430, OGLUM10G08710, OGLUM10G19110,
OGLUM08G10640, OGLUM05G07240, OGLUM02G31020, EPlOGLuG00000000562, OGLUM07G27250, OGLUM04G24600, OGLUM02G28570, OGLUM07G16500, OGLUM08G07070, OGLUM03G10140, OGLUM10G15600, OGLUM01G09100, OGLUM02G02770, OGLUM01G31190, OGLUM04G17490, OGLUM12G08900, OGLUM07G01470, OGLUM05G08750, OGLUM09G16500, OGLUM01G01600, OGLUM02G36680, OGLUM06G26010, OGLUM06G00150, OGLUM05G21090, OGLUM02G36380,
OGLUM12G08250, OGLUM10G10870, OGLUM01G31450, OGLUM01G26780, OGLUM07G07850, OGLUM02G18040, OGLUM12G04960, OGLUM12G15760, OGLUM09G21140, OGLUM01G16350, OGLUM09G19990, OGLUM02G32630, OGLUM04G24690, OGLUM03G19580, OGLUM01G07790, OGLUM03G40550, OGLUM04G29350, OGLUM08G07760, OGLUM09G13940, OGLUM11G05730, OGLUM03G38650, OGLUM12G17310, OGLUM03G20940, OGLUM11G06050, OGLUM03G25740,
OGLUM06G07970, OGLUM10G14080, OGLUM03G04890, OGLUM11G19900, OGLUM07G11450, OGLUM02G36040, OGLUM01G42630, EPlOGLuG00000002443, OGLUM01G14460, OGLUM04G14470, OGLUM05G25120, OGLUM06G20700, OGLUM01G15420, OGLUM04G14490, OGLUM04G00160, OGLUM11G15930, OGLUM10G09570, OGLUM09G17380, OGLUM05G13330, OGLUM03G34220, OGLUM12G19190, OGLUM02G23570, OGLUM04G20890, OGLUM01G45220, OGLUM06G19060,
OGLUM03G03330, OGLUM12G12300, OGLUM04G00930, OGLUM02G14370, OGLUM06G28550, OGLUM03G32440, OGLUM01G08030, OGLUM01G21510, OGLUM09G20610, OGLUM01G18920, OGLUM03G25540, OGLUM04G09320, OGLUM03G15910, OGLUM10G03770, OGLUM09G18920, OGLUM05G28290, OGLUM06G04890, OGLUM03G01550, OGLUM03G13570, OGLUM01G23270, OGLUM05G09780, OGLUM05G24150, OGLUM08G05850, OGLUM02G25830, OGLUM01G49710,
OGLUM01G49730, OGLUM12G21930, OGLUM12G05150, OGLUM01G09810, OGLUM03G37010, OGLUM05G20020, OGLUM06G12790, OGLUM02G12840, OGLUM06G10750, OGLUM05G21970, OGLUM07G18720, OGLUM11G11150, OGLUM01G15010, OGLUM02G16690, OGLUM12G20340, OGLUM08G19950, OGLUM12G19140, OGLUM04G29510, OGLUM02G04130, OGLUM05G13870, OGLUM11G19220, OGLUM02G06310, OGLUM01G10130, OGLUM03G25590, OGLUM02G27660,
OGLUM12G12450, OGLUM04G14500, OGLUM01G36750, OGLUM05G00370, EPlOGLuG00000002689, OGLUM02G08470, OGLUM05G20000, OGLUM12G12090, OGLUM04G20970, OGLUM04G28280, OGLUM01G36320, OGLUM02G20860, OGLUM11G01540, OGLUM07G24060, OGLUM05G18740, OGLUM03G13960, OGLUM06G28450, OGLUM07G22630, OGLUM07G05800, OGLUM05G20930, OGLUM06G21600, OGLUM11G01890, OGLUM12G05130, OGLUM03G35500, OGLUM12G09650,
OGLUM05G20280, OGLUM01G25720, OGLUM01G05300, OGLUM08G02580, OGLUM01G25190, OGLUM10G13110, OGLUM07G26120, OGLUM07G10080, OGLUM03G09880, OGLUM07G04480, OGLUM05G12920, EPlOGLuG00000002369, OGLUM04G22420, OGLUM01G24200, OGLUM05G01000, OGLUM03G08150, OGLUM03G18480, OGLUM04G26850, OGLUM08G07730, OGLUM01G41330, OGLUM02G22060, OGLUM12G16850, OGLUM03G39170, OGLUM12G04300, OGLUM04G28020,
OGLUM04G05480, OGLUM01G26450, OGLUM02G30550, OGLUM05G09470, OGLUM05G07110, OGLUM02G19500, OGLUM01G32930, OGLUM03G26580, OGLUM11G13690, OGLUM10G02330, OGLUM05G13590, OGLUM10G13030, OGLUM08G00210, OGLUM01G39380, OGLUM09G11950, OGLUM02G06640, OGLUM02G03110, OGLUM04G18230, OGLUM01G20370, OGLUM03G08210, OGLUM12G07080, OGLUM01G31910, OGLUM01G39030, OGLUM01G23750, OGLUM07G24740,
OGLUM05G13670, OGLUM07G17520, OGLUM06G13830, OGLUM07G01540, OGLUM08G19430, OGLUM05G11110, OGLUM01G10910, OGLUM03G08100, OGLUM05G22210, OGLUM03G41030, OGLUM08G05660, OGLUM10G02800, OGLUM03G06650, OGLUM12G06370, OGLUM12G03610, OGLUM10G18630, OGLUM05G01900, OGLUM03G02290, OGLUM05G08640, OGLUM03G21190, OGLUM07G10870, OGLUM06G28180, OGLUM12G05970, OGLUM01G08800, OGLUM12G10660,
OGLUM12G10920, OGLUM08G15420, OGLUM09G09190, OGLUM02G10850, OGLUM03G08390, OGLUM02G00030, OGLUM03G39330, OGLUM06G24710, OGLUM06G05150, OGLUM01G13530, OGLUM06G19380, OGLUM05G25110, OGLUM11G12490, OGLUM03G13690, OGLUM03G11930, OGLUM08G19550, OGLUM09G02050, OGLUM02G24260, OGLUM06G18550, OGLUM09G13260, OGLUM03G33210, OGLUM09G12730, OGLUM01G24840, OGLUM04G07180, OGLUM02G00600,
OGLUM02G27680, OGLUM02G28440, OGLUM05G08030, OGLUM06G22500, OGLUM02G12120, OGLUM03G25680, OGLUM04G13740, OGLUM06G25240, OGLUM10G11430, OGLUM10G17310, OGLUM07G20160, OGLUM01G06750, OGLUM12G17460, OGLUM02G07080, OGLUM02G09960, OGLUM03G25390, OGLUM11G05680, OGLUM02G18170, OGLUM08G21900, OGLUM03G19850, OGLUM12G11450, OGLUM04G21380, OGLUM04G15350, OGLUM01G29210, OGLUM05G21340,
OGLUM04G10590, OGLUM03G33280, OGLUM05G27170, OGLUM09G15950, OGLUM05G04460, OGLUM12G18730, OGLUM11G08800, OGLUM02G07180, OGLUM01G21590, OGLUM01G22610, OGLUM06G14560, OGLUM02G29340, OGLUM11G20460, OGLUM04G28630, OGLUM03G27400, OGLUM08G24740, OGLUM04G17870, OGLUM03G40480, OGLUM10G06840, OGLUM03G25550, OGLUM07G24220, OGLUM11G21840, OGLUM12G17430, OGLUM08G04920, OGLUM01G38610,
OGLUM12G04140, OGLUM04G07080, OGLUM04G05050, OGLUM12G08060, EPlOGLuG00000003386, OGLUM04G13260, OGLUM01G46280, OGLUM02G28870, OGLUM10G08450, OGLUM11G06660, OGLUM04G02620, OGLUM05G01610, OGLUM04G18430, OGLUM02G39660, OGLUM04G25830, OGLUM11G00840, OGLUM11G13190, OGLUM06G27540, OGLUM05G16730, OGLUM07G04300, OGLUM03G31540, OGLUM03G33120, OGLUM05G26190, OGLUM04G05890, OGLUM01G05480,
OGLUM09G11370, OGLUM11G12980, OGLUM10G06660, OGLUM01G42870, OGLUM12G15620, OGLUM01G44620, OGLUM01G42800, OGLUM06G15830, OGLUM04G02520, OGLUM07G11470, OGLUM04G25710, OGLUM01G23830, OGLUM12G03980, OGLUM02G33700, OGLUM09G10970, OGLUM01G30050, OGLUM05G24940, OGLUM07G22330, OGLUM08G17260, OGLUM06G12870, OGLUM03G26800, OGLUM10G15440, OGLUM02G09460, OGLUM01G06150, OGLUM08G15510,
OGLUM02G20840, OGLUM03G24000, OGLUM03G25890, OGLUM10G17370, OGLUM05G28450, OGLUM04G11210, EPlOGLuG00000001782, OGLUM10G05640, OGLUM01G43570, OGLUM09G16800, OGLUM08G05680, OGLUM03G00490, OGLUM12G05880, OGLUM10G13900, OGLUM02G30290, OGLUM06G23150, OGLUM04G25010, OGLUM12G04220, OGLUM08G01600, OGLUM04G13020, OGLUM12G13320, OGLUM04G29860, OGLUM05G11120, OGLUM06G07810, OGLUM11G04410,
OGLUM05G14860, OGLUM07G10030, OGLUM06G14540, OGLUM04G04670, OGLUM10G06880, OGLUM12G14910, OGLUM12G16460, OGLUM08G23040, OGLUM01G39590, OGLUM02G09740, OGLUM09G18940, OGLUM02G25660, OGLUM01G25160, OGLUM08G20920, OGLUM03G34410, OGLUM05G21310, OGLUM03G08530, OGLUM03G40310, OGLUM01G29540, OGLUM09G10790, OGLUM05G24650, OGLUM03G13190, OGLUM04G27220, OGLUM02G37220, OGLUM01G46290,
OGLUM05G29180, OGLUM06G01290, OGLUM01G30600, OGLUM03G16200, OGLUM01G27990, OGLUM02G05740, OGLUM03G02410, OGLUM03G40280, OGLUM06G09300, OGLUM04G19890, OGLUM06G24060, OGLUM07G15240, OGLUM09G17230, OGLUM02G15810, OGLUM07G02810, OGLUM12G09700, OGLUM06G25740, OGLUM03G05580, OGLUM02G05000, OGLUM01G24180, OGLUM12G12210, OGLUM01G11290, OGLUM02G13070, OGLUM06G02010, OGLUM02G20710,
OGLUM01G46010, OGLUM02G20770, OGLUM05G14680, OGLUM07G04920, OGLUM07G18680, OGLUM02G18840, OGLUM07G02270, OGLUM01G00250, OGLUM04G14760, OGLUM07G02030, OGLUM06G27400, OGLUM11G09860, OGLUM02G00670, OGLUM04G04780, OGLUM08G15310, OGLUM11G03380, EPlOGLuG00000000522, OGLUM02G38270, OGLUM08G01210, OGLUM08G02540, OGLUM08G16440, OGLUM06G14580, OGLUM02G17690, OGLUM05G02240, OGLUM10G14790,
OGLUM08G16600, OGLUM10G12550, OGLUM01G08230, OGLUM02G01630, OGLUM10G00420, OGLUM08G10840, OGLUM02G17520, OGLUM05G14490, OGLUM02G05280, OGLUM08G07100, OGLUM05G07250, OGLUM11G05670, OGLUM08G24700, OGLUM01G40660, OGLUM01G03820, OGLUM02G38230, OGLUM02G09090, OGLUM01G17230, OGLUM03G40240, OGLUM08G00640, OGLUM02G19270, OGLUM06G20460, OGLUM02G13000, OGLUM06G18970, OGLUM02G02150,
OGLUM01G35100, OGLUM04G27040, OGLUM02G25420, OGLUM02G14210, OGLUM01G08910, OGLUM04G29090, EPlOGLuG00000000264, OGLUM01G45470, OGLUM10G18700, OGLUM03G38290, OGLUM04G10130, OGLUM06G21570, OGLUM07G03120, OGLUM09G17490, OGLUM01G27320, OGLUM06G17940, OGLUM01G49850, OGLUM04G28410, OGLUM07G21360, OGLUM02G14250, OGLUM03G41050, OGLUM02G13280, OGLUM07G16690, OGLUM01G16790, OGLUM08G19530,
OGLUM08G04990, OGLUM11G06750, OGLUM03G35020, OGLUM07G19740, OGLUM05G28180, OGLUM02G35580, OGLUM12G00600, OGLUM04G23150, OGLUM08G01680, OGLUM02G11770, OGLUM03G06880, OGLUM01G21190, OGLUM09G20960, OGLUM02G12920, OGLUM09G17240, OGLUM08G08360, OGLUM09G07930, OGLUM03G07050, OGLUM05G20380, OGLUM07G07810, OGLUM09G15450, OGLUM06G04750, OGLUM09G10370, OGLUM12G03710, OGLUM01G19460,
OGLUM12G18520, OGLUM02G23770, OGLUM12G06500, OGLUM07G13450, OGLUM07G06430, OGLUM12G06580, OGLUM03G04140, OGLUM07G16140, OGLUM12G21690, OGLUM02G14970, OGLUM05G05890, OGLUM01G33260, OGLUM06G07160, OGLUM03G29260, OGLUM03G23120, OGLUM01G46940, OGLUM09G18370, OGLUM01G35540, OGLUM08G09210, OGLUM07G22120, OGLUM04G16450, OGLUM06G15770, OGLUM01G30340, OGLUM06G11930, OGLUM07G03200,
OGLUM02G01460, OGLUM03G09610, OGLUM02G17980, OGLUM01G09390, OGLUM02G15950, OGLUM01G00100, OGLUM07G03640, OGLUM02G37120, OGLUM01G49690, OGLUM04G17320, OGLUM09G16110, OGLUM08G07180, OGLUM05G23370, OGLUM05G01550, OGLUM04G11150, OGLUM04G30280, OGLUM11G14260, OGLUM09G18640, OGLUM08G06970, OGLUM01G26110, OGLUM03G29590, OGLUM11G19410, OGLUM08G12600, OGLUM09G21180, OGLUM06G29680,
OGLUM10G04310, OGLUM01G45380, OGLUM04G13200, OGLUM11G11500, OGLUM09G00860, OGLUM03G02780, OGLUM11G14600, OGLUM01G35160, OGLUM05G12210, OGLUM06G03670, OGLUM11G03970, OGLUM05G10740, OGLUM06G21220, OGLUM01G15940, OGLUM06G04820, OGLUM03G06310, OGLUM02G03290, OGLUM02G08090, OGLUM08G14520, OGLUM03G31000, OGLUM09G17860, OGLUM04G12960, OGLUM05G27770, OGLUM09G13800, OGLUM04G27430,
OGLUM04G06170, EPlOGLuG00000003288, OGLUM03G16690, OGLUM02G32900, OGLUM11G07930, OGLUM03G27030, OGLUM07G01440, OGLUM10G15050, OGLUM08G02160, OGLUM02G27490, OGLUM06G14080, OGLUM07G04930, EPlOGLuG00000001095, OGLUM08G16790, EPlOGLuG00000000239, OGLUM07G08040, OGLUM03G09870, OGLUM06G16130, OGLUM02G28910, OGLUM04G17010, EPlOGLuG00000000531, OGLUM11G16290, OGLUM03G09910, OGLUM04G16830, OGLUM12G20060,
OGLUM01G10340, OGLUM02G08130, OGLUM04G05640, OGLUM05G15750, OGLUM04G23830, OGLUM10G12340, OGLUM05G13370, OGLUM12G05900, OGLUM09G12640, OGLUM04G03650, OGLUM05G21500, OGLUM06G08250, OGLUM06G09260, OGLUM10G15940, OGLUM01G34580, OGLUM12G21880, OGLUM02G20090, OGLUM08G14020, OGLUM08G07800, OGLUM02G13460, OGLUM01G01430, OGLUM01G46140, OGLUM05G28510, OGLUM02G17350, OGLUM01G42100,
OGLUM03G21020, OGLUM12G21830, OGLUM10G07500, OGLUM01G29120, OGLUM01G03370, OGLUM02G05890, OGLUM02G32400, OGLUM12G02350, OGLUM04G15010, OGLUM02G20690, OGLUM05G25630, OGLUM12G13000, OGLUM08G14040, OGLUM10G10950, OGLUM02G25620, OGLUM06G08850, OGLUM11G18650, OGLUM08G18730, OGLUM01G23410, OGLUM10G18690, OGLUM06G15140, OGLUM01G41810, OGLUM11G06220, OGLUM03G33410, OGLUM07G11610,
OGLUM01G11130, OGLUM09G03680, OGLUM01G03770, OGLUM11G02750, OGLUM05G24760, OGLUM02G22430, OGLUM12G03570, OGLUM03G08800, OGLUM10G01240, OGLUM03G38720, OGLUM02G35750, OGLUM12G20510, OGLUM01G43180, OGLUM08G02860, OGLUM09G15840, OGLUM05G13550, OGLUM01G38450, OGLUM08G00520, OGLUM12G10380, OGLUM06G29010, OGLUM01G06370, OGLUM05G07270, OGLUM10G07900, OGLUM05G27880, OGLUM06G27610,
OGLUM04G22080, OGLUM07G07940, OGLUM08G16940, OGLUM06G26040, OGLUM12G15380, OGLUM08G18870, OGLUM01G19110, OGLUM06G10610, OGLUM02G34540, OGLUM09G01580, OGLUM02G33990, OGLUM11G06820, OGLUM02G38870, OGLUM06G08300, OGLUM01G10300, OGLUM10G00170, OGLUM03G29560, OGLUM09G19200, OGLUM10G18680, OGLUM07G19760, OGLUM04G20800, OGLUM12G03690, OGLUM03G24390, OGLUM08G18920, OGLUM04G23620,
OGLUM08G10620, OGLUM02G15910, OGLUM03G24340, OGLUM07G09180, OGLUM01G17080, OGLUM04G28800, OGLUM11G16350, OGLUM03G24050, OGLUM01G22120, OGLUM12G11380, OGLUM10G14350, OGLUM01G12150, OGLUM01G45300, OGLUM05G08130, OGLUM01G43680, OGLUM01G49170, OGLUM09G02940, OGLUM09G11390, OGLUM01G40910, OGLUM02G36650, OGLUM01G39910, OGLUM02G31200, OGLUM09G16070, OGLUM07G22890, OGLUM09G12300,
OGLUM01G40850, OGLUM04G09740, OGLUM08G21260, OGLUM10G07950, OGLUM05G20140, OGLUM01G31770, OGLUM03G17010, OGLUM05G15430, OGLUM06G28130, OGLUM03G29140, OGLUM01G50010, OGLUM02G27730, OGLUM09G03860, OGLUM01G26730, OGLUM05G28750, OGLUM07G01700, OGLUM08G23200, OGLUM05G17430, OGLUM08G14540, OGLUM09G05900, OGLUM09G14600, OGLUM09G09130, OGLUM04G15890, OGLUM04G20950, OGLUM03G16160,
OGLUM04G28310, OGLUM03G17160, OGLUM11G16790, OGLUM11G09710, OGLUM05G15930, OGLUM06G26630, OGLUM01G25420, OGLUM07G13840, OGLUM10G09260, OGLUM05G05330, OGLUM01G14350, OGLUM07G07730, OGLUM08G21850, OGLUM09G08910, OGLUM04G13460, OGLUM08G21340, OGLUM08G02310, OGLUM03G25330, OGLUM10G04740, OGLUM06G17350, OGLUM09G12370, OGLUM07G21400, OGLUM05G27160, OGLUM01G44720, OGLUM07G07540,
OGLUM09G14640, OGLUM11G06070, OGLUM05G16620, OGLUM04G24760, OGLUM11G17430, OGLUM05G20780, OGLUM10G18880, OGLUM08G09500, OGLUM02G39170, OGLUM08G14880, OGLUM10G10710, OGLUM03G25580, OGLUM01G29240, OGLUM02G30600, OGLUM05G21360, OGLUM01G06810, OGLUM06G08770, OGLUM11G18610, OGLUM06G28890, OGLUM06G07610, OGLUM10G11500, OGLUM07G16440, OGLUM08G00040, OGLUM03G06840, OGLUM10G15450,
OGLUM12G17380, OGLUM05G20600, OGLUM01G15800, OGLUM01G11630, OGLUM04G13770, OGLUM09G03400, OGLUM04G11480, OGLUM02G13190, OGLUM08G17950, EPlOGLuG00000000254, OGLUM12G05700, OGLUM04G11640, OGLUM02G00840, OGLUM05G13410, OGLUM12G13230, OGLUM02G10910, OGLUM08G05920, OGLUM04G17940, OGLUM05G19480, OGLUM06G18150, OGLUM07G25580, OGLUM11G07480, OGLUM12G00050, OGLUM04G05180, OGLUM01G38210,
EPlOGLuG00000001868, OGLUM04G05380, OGLUM07G04010, OGLUM02G38170, OGLUM04G18620, OGLUM10G19800, OGLUM12G04450, OGLUM05G26310, OGLUM06G23040, OGLUM11G20430, OGLUM03G09770, OGLUM09G09160, OGLUM04G10700, OGLUM04G03530, OGLUM03G19480, OGLUM04G05990, OGLUM02G28970, OGLUM06G16080, OGLUM03G40770, OGLUM06G06190, OGLUM11G15740, OGLUM05G18520, OGLUM09G00290, OGLUM12G20070, OGLUM05G26400,
OGLUM10G15650, OGLUM07G22200, OGLUM10G01370, OGLUM10G15460, OGLUM05G21050, OGLUM10G09070, OGLUM05G06700, OGLUM11G08810, OGLUM08G16360, OGLUM05G10930, OGLUM03G35350, OGLUM01G25070, OGLUM01G33930, OGLUM04G27600, OGLUM08G02730, OGLUM04G16540, OGLUM08G07010, OGLUM01G35590, OGLUM04G27910, OGLUM01G32080, EPlOGLuG00000000640, OGLUM07G21750, OGLUM08G10750, OGLUM08G03680, OGLUM05G18860,
OGLUM11G20320, OGLUM01G43220, OGLUM02G27520, OGLUM11G16020, OGLUM06G01250, OGLUM07G03900, EPlOGLuG00000000056, OGLUM01G21830, OGLUM11G20100, OGLUM04G29220, OGLUM05G04900, OGLUM10G04550, OGLUM01G41520, OGLUM10G12180, EPlOGLuG00000001209, OGLUM05G18940, OGLUM03G33690, OGLUM12G13940, OGLUM09G17220, OGLUM02G03120, OGLUM04G06640, OGLUM02G04700, OGLUM12G21430, OGLUM09G12500, OGLUM01G44730,
OGLUM09G18630, OGLUM06G08750, OGLUM09G06940, OGLUM06G28040, OGLUM06G17100, OGLUM01G36520, OGLUM04G27800, OGLUM08G08990, OGLUM05G16780, OGLUM07G03310, OGLUM03G23230, OGLUM01G13510, OGLUM04G22610, OGLUM05G03800, OGLUM11G15840, OGLUM12G18290, OGLUM06G15730, OGLUM01G22130, OGLUM12G02800, OGLUM05G09660, OGLUM04G20790, OGLUM05G28610, EPlOGLuG00000001705, OGLUM03G16470, OGLUM06G13610,
OGLUM07G14180, OGLUM06G26810, OGLUM03G35210, EPlOGLuG00000000533, OGLUM03G03630, OGLUM06G16370, OGLUM10G16950, OGLUM11G02520, OGLUM09G05480, OGLUM12G20410, OGLUM07G01460, OGLUM11G05440, OGLUM06G13030, EPlOGLuG00000000255, OGLUM04G05800, OGLUM04G03620, OGLUM05G27410, OGLUM01G38790, OGLUM10G17350, OGLUM03G23080, OGLUM09G14760, OGLUM07G00650, OGLUM02G29660, OGLUM01G42270, OGLUM05G08510,
OGLUM04G11800, OGLUM06G23980, OGLUM05G26340, OGLUM03G15810, OGLUM01G22740, OGLUM01G11000, OGLUM12G03430, OGLUM08G01970, OGLUM12G01860, OGLUM11G07220, OGLUM06G02650, OGLUM02G17920, OGLUM05G03270, OGLUM05G25210, EPlOGLuG00000001356, OGLUM02G30110, OGLUM03G31810, EPlOGLuG00000003341, OGLUM06G19920, OGLUM02G21670, OGLUM05G05700, OGLUM01G46410, OGLUM01G15370, OGLUM08G22040, OGLUM12G12460,
OGLUM12G03680, OGLUM12G15660, OGLUM11G01940, OGLUM11G10090, OGLUM03G40010, OGLUM10G13550, OGLUM09G12360, OGLUM08G25540, OGLUM01G48470, EPlOGLuG00000001911, OGLUM04G27130, OGLUM07G19350, OGLUM10G13740, OGLUM10G08600, OGLUM05G14760, OGLUM02G14380, OGLUM05G09200, OGLUM03G06630, OGLUM08G18540, OGLUM12G06670, OGLUM01G20780, OGLUM01G12950, OGLUM01G24730, OGLUM02G29490, OGLUM11G00910,
OGLUM05G23180, OGLUM01G35200, OGLUM03G35230, OGLUM08G21010, OGLUM03G21720, OGLUM10G18180, OGLUM10G13650, OGLUM08G22600, OGLUM05G00640, OGLUM06G16840, OGLUM03G35380, OGLUM02G10750, OGLUM05G05320, OGLUM03G25800, OGLUM01G34610, OGLUM01G12590, OGLUM06G18570, OGLUM03G08080, OGLUM12G12260, OGLUM02G08120, OGLUM04G20780, OGLUM05G15230, OGLUM03G19160, OGLUM11G05840, EPlOGLuG00000000646,
OGLUM08G23830, OGLUM07G04830, OGLUM08G03380, OGLUM09G08680, OGLUM07G20770, OGLUM03G27380, OGLUM06G18380, OGLUM07G19110, OGLUM11G15650, OGLUM03G18940, OGLUM01G06020, OGLUM03G36870, OGLUM12G20000, OGLUM11G04440, OGLUM01G36030, OGLUM03G07650, OGLUM03G16240, OGLUM11G17310, OGLUM06G28850, OGLUM03G38530, OGLUM02G30540, OGLUM10G01890, OGLUM02G03500, OGLUM03G28160, OGLUM03G36720,
EPlOGLuG00000000651, OGLUM05G02980, OGLUM09G15930, OGLUM03G35930, OGLUM04G08720, OGLUM08G19440, OGLUM02G38030, OGLUM01G04070, OGLUM02G09160, OGLUM06G20880, OGLUM04G17510, OGLUM12G08530, OGLUM06G25750, OGLUM02G10580, OGLUM02G06580, OGLUM11G05900, OGLUM11G07350, OGLUM06G07320, OGLUM06G20140, OGLUM07G04870, OGLUM06G28380, OGLUM05G02540, OGLUM01G01750, OGLUM02G29650, OGLUM05G03890,
OGLUM06G09480, OGLUM02G31470, EPlOGLuG00000000275, OGLUM07G24480, OGLUM05G17130, OGLUM07G03570, OGLUM10G07160, OGLUM06G02830, OGLUM09G03560, OGLUM03G27230, OGLUM12G14310, OGLUM03G09570, OGLUM04G23610, OGLUM03G23400, OGLUM08G23880, OGLUM01G33100, OGLUM02G21150, OGLUM04G18630, OGLUM01G09860, OGLUM06G23190, OGLUM07G03460, OGLUM01G24920, OGLUM10G00660, OGLUM12G05670, OGLUM03G31670,
OGLUM08G02350, OGLUM04G20600, OGLUM10G05780, OGLUM07G11750, OGLUM10G19450, OGLUM10G16170, OGLUM07G21140, OGLUM04G17790, OGLUM01G00590, OGLUM08G10260, OGLUM12G10330, OGLUM04G07830, EPlOGLuG00000002707, OGLUM12G09150, OGLUM05G09870, OGLUM03G01230, OGLUM03G33200, OGLUM04G21070, OGLUM11G17770, OGLUM01G12610, OGLUM04G12710, OGLUM06G29270, OGLUM07G12910, OGLUM04G05610, OGLUM01G40100,
OGLUM02G11420, OGLUM11G12480, OGLUM01G37340, OGLUM07G00980, OGLUM04G13340, OGLUM01G42290, OGLUM01G23670, OGLUM04G00770, OGLUM12G01470, OGLUM03G29080, OGLUM08G00120, OGLUM05G27870, OGLUM05G16860, OGLUM05G20180, OGLUM01G04680, OGLUM12G20880, OGLUM08G04590, OGLUM07G14460, EPlOGLuG00000000245, OGLUM04G06370, OGLUM08G00810, OGLUM06G23700, OGLUM07G23200, OGLUM04G03820, EPlOGLuG00000003230,
OGLUM12G19920, OGLUM01G41820, OGLUM04G25000, OGLUM05G19340, OGLUM01G43140, OGLUM07G07900, OGLUM07G22570, OGLUM07G18630, OGLUM04G00790, OGLUM04G12480, OGLUM09G15750, OGLUM07G03470, OGLUM07G23680, OGLUM11G03050, OGLUM11G15330, OGLUM03G07580, OGLUM02G02610, OGLUM05G21380, OGLUM04G07540, OGLUM06G06320, OGLUM02G06940, OGLUM09G08560, OGLUM02G15980, OGLUM02G38930, OGLUM02G14860,
OGLUM04G20340, OGLUM04G13250, OGLUM08G19760, OGLUM12G18010, OGLUM06G28680, OGLUM06G22510, OGLUM08G20560, OGLUM01G16200, OGLUM06G23850, OGLUM07G11770, OGLUM03G11070, OGLUM06G26070, OGLUM02G01080, OGLUM02G24700, OGLUM09G17170, OGLUM04G17930, OGLUM05G18580, OGLUM10G07610, OGLUM01G34570, OGLUM06G29370, OGLUM04G11810, OGLUM03G24520, OGLUM03G20300, OGLUM05G21250, OGLUM06G24330,
OGLUM04G23960, OGLUM01G17460, OGLUM01G46170, OGLUM03G41430, OGLUM01G33540, OGLUM08G03690, OGLUM03G30220, OGLUM12G09600, OGLUM01G49950, OGLUM04G27020, OGLUM02G28060, OGLUM08G03330, OGLUM01G16920, OGLUM03G41510, OGLUM03G33480, OGLUM10G01500, OGLUM02G14650, OGLUM04G06510, OGLUM02G08060, OGLUM04G05840, OGLUM07G25000, OGLUM03G15230, OGLUM07G24210, OGLUM05G06820, OGLUM09G02030,
OGLUM08G14240, OGLUM07G23230, OGLUM01G42320, OGLUM05G28830, OGLUM11G11480, OGLUM02G13890, OGLUM08G05900, OGLUM05G25540, OGLUM08G07490, OGLUM04G03000, OGLUM09G02700, OGLUM05G24670, OGLUM05G19040, OGLUM07G20190, OGLUM08G24190, EPlOGLuG00000000294, OGLUM03G29120, OGLUM08G19690, OGLUM11G07030, OGLUM08G22380, OGLUM03G39530, OGLUM11G09130, OGLUM10G13070, OGLUM11G07910, OGLUM07G21740,
OGLUM12G19260, OGLUM02G01500, OGLUM01G07500, OGLUM03G04050, OGLUM01G39870, OGLUM05G14640, OGLUM02G37710, OGLUM03G15790, OGLUM01G32280, OGLUM03G05170, OGLUM01G24820, OGLUM01G11890, OGLUM01G26070, OGLUM02G35030, OGLUM05G06850, OGLUM08G19420, OGLUM08G15740, OGLUM06G29100, OGLUM01G29570, OGLUM09G15440, OGLUM01G35610, OGLUM05G01230, OGLUM03G12500, OGLUM02G21630, OGLUM03G34430,
OGLUM03G38710, OGLUM06G23240, OGLUM01G25770, OGLUM07G20370, OGLUM01G28460, OGLUM07G08930, OGLUM04G20050, OGLUM09G08640, OGLUM04G01930, OGLUM06G02230, OGLUM11G12770, OGLUM02G13780, OGLUM04G06680, OGLUM02G15080, OGLUM05G26460, OGLUM08G14210, OGLUM06G08580, OGLUM01G19970, OGLUM09G09700, OGLUM06G13060, OGLUM05G22430, OGLUM05G22790, OGLUM07G21560, OGLUM01G36130, OGLUM02G24320,
OGLUM08G00150, OGLUM02G29700, OGLUM02G25870, OGLUM10G18720, OGLUM07G07510, OGLUM02G00680, OGLUM07G00130, OGLUM01G25460, OGLUM02G21050, OGLUM04G16140, OGLUM10G00780, OGLUM05G00100, OGLUM02G17420, OGLUM02G26460, OGLUM03G15980, OGLUM01G36870, OGLUM09G10400, OGLUM01G47290, OGLUM02G23870, OGLUM07G14330, OGLUM02G03560, OGLUM11G22170, OGLUM08G19290, OGLUM02G35550, OGLUM02G27580,
OGLUM04G13700, OGLUM10G18970, OGLUM07G22040, EPlOGLuG00000002909, OGLUM01G00880, OGLUM11G00250, OGLUM01G10540, OGLUM03G05510, OGLUM03G28790, OGLUM05G05210, OGLUM03G37230, OGLUM04G15100, OGLUM01G34050, OGLUM07G21720, EPlOGLuG00000000064, OGLUM08G05740, OGLUM08G05010, OGLUM01G44970, OGLUM05G21480, OGLUM09G06540, OGLUM03G21360, OGLUM07G12250, OGLUM05G12650, OGLUM04G09630, OGLUM06G29210,
OGLUM02G33210, OGLUM06G18600, OGLUM08G11420, OGLUM04G11710, EPlOGLuG00000000060, OGLUM09G16120, OGLUM01G19980, OGLUM09G15140, OGLUM02G02750, OGLUM10G17870, OGLUM05G17080, OGLUM06G29290, OGLUM09G11280, OGLUM09G18000, OGLUM07G26510, OGLUM01G31860, OGLUM01G45570, OGLUM02G33750, OGLUM12G19580, OGLUM03G19590, OGLUM11G01960, OGLUM03G19340, OGLUM06G18410, OGLUM06G08210, OGLUM06G02410,
OGLUM08G16500, OGLUM06G24560, OGLUM09G18380, OGLUM09G04710, OGLUM02G19150, OGLUM09G04090, EPlOGLuG00000000840, OGLUM08G20280, OGLUM03G26220, OGLUM02G06030, OGLUM02G04460, OGLUM07G18980, OGLUM09G03790, OGLUM03G08830, OGLUM01G03040, OGLUM04G24700, OGLUM10G11120, OGLUM02G39380, OGLUM06G22690, OGLUM11G05710, OGLUM03G17390, OGLUM02G10450, OGLUM03G34400, OGLUM01G48880, OGLUM07G07800,
OGLUM01G02650, OGLUM02G37450, OGLUM02G01780, OGLUM11G19720, OGLUM03G06730, OGLUM07G26820, OGLUM09G18390, OGLUM04G30420, OGLUM05G28960, OGLUM06G14980, OGLUM03G01500, OGLUM06G10970, OGLUM08G18150, OGLUM08G09120, OGLUM01G47740, OGLUM05G19660, OGLUM03G17240, OGLUM09G15340, OGLUM04G24460, OGLUM08G24000, OGLUM02G12040, OGLUM07G18730, OGLUM07G07930, OGLUM02G35830, OGLUM11G01260,
OGLUM12G05190, OGLUM11G06110, OGLUM01G31470, OGLUM11G13130, OGLUM03G05800, OGLUM02G27090, OGLUM02G14230, OGLUM11G03470, OGLUM09G02850, OGLUM01G48970, OGLUM04G06580, OGLUM03G17470, OGLUM09G15080, OGLUM01G26600, OGLUM07G26610, OGLUM11G10430
